Organism: Flavobacterium pectinovorum. Proteins placed by automatic annotation (unreviewed entries).

Sub-pathway: IMP from hypoxanthine
Step 1 of 1: hypoxanthine phosphoribosyltransferase (EC 2.4.2.8). Genes: hpt (EAH81_11940, A0A502EQE7)
  IMP + diphosphate = hypoxanthine + 5-phospho-alpha-D-ribose 1-diphosphate [RHEA:17973]
  GMP + diphosphate = guanine + 5-phospho-alpha-D-ribose 1-diphosphate [RHEA:25424]

Pathway: IMP biosynthesis via salvage pathway (purine metabolism) in Flavobacterium pectinovorum.
